NAD(+) biosynthesis in Hucho hucho

Class: Cofactor biosynthesis. Proteins placed by automatic annotation (unreviewed entries).

Sub-pathway: nicotinamide D-ribonucleotide from 5-phospho-alpha-D-ribose 1-diphosphate and nicotinamide
Step 1 of 1: nicotinamide phosphoribosyltransferase (EC 2.4.2.12). Genes: ENSHHUG00000001728.1 (A0A4W5JHF9), ENSHHUG00000020796.1 (A0A4W5M3D5), ENSHHUG00000048791.1 (A0A4W5R2M3), ENSHHUG00000048866.1 (A0A4W5R3A1)
  beta-nicotinamide D-ribonucleotide + diphosphate = 5-phospho-alpha-D-ribose 1-diphosphate + nicotinamide + H(+) [RHEA:16149]

Sub-pathway: nicotinate D-ribonucleotide from nicotinate
Step 1 of 1: nicotinate phosphoribosyltransferase (EC 6.3.4.21). Genes: ENSHHUG00000048534.1 (A0A4W5R1Q9)
  5-phospho-alpha-D-ribose 1-diphosphate + nicotinate + ATP + H2O = nicotinate beta-D-ribonucleotide + ADP + phosphate + diphosphate [RHEA:36163]

Sub-pathway: quinolinate from L-kynurenine
Step 1 of 3: kynurenine 3-monooxygenase (EC 1.14.13.9). Genes: KMO (A0A4W5QND9)
  L-kynurenine + NADPH + O2 + H(+) = 3-hydroxy-L-kynurenine + NADP(+) + H2O [RHEA:20545]
Step 2 of 3: kynureninase (EC 3.7.1.3). Genes: KYNU (A0A4W5QKX5)
  L-kynurenine + H2O = anthranilate + L-alanine + H(+) [RHEA:16813]
  3-hydroxy-L-kynurenine + H2O = 3-hydroxyanthranilate + L-alanine + H(+) [RHEA:25143]
Step 2 of 3: kynureninase (EC 3.7.1.3). Genes: KYNU (A0A4W5LHN9)
  3-hydroxy-L-kynurenine + H2O = 3-hydroxyanthranilate + L-alanine + H(+) [RHEA:25143]
  L-kynurenine + H2O = anthranilate + L-alanine + H(+) [RHEA:16813]
Step 3 of 3: 3-hydroxyanthranilate 3,4-dioxygenase (EC 1.13.11.6). Genes: HAAO (A0A4W5Q2T0)
  3-hydroxyanthranilate + O2 = (2Z,4Z)-2-amino-3-carboxymuconate 6-semialdehyde [RHEA:17953]

Sub-pathway: nicotinate D-ribonucleotide from quinolinate
Step 1 of 1: nicotinate-nucleotide diphosphorylase (carboxylating) (EC 2.4.2.19). Genes: ENSHHUG00000033489.1 (A0A4W5NYD8)
  nicotinate beta-D-ribonucleotide + CO2 + diphosphate = quinolinate + 5-phospho-alpha-D-ribose 1-diphosphate + 2 H(+) [RHEA:12733]

Sub-pathway: deamido-NAD(+) from nicotinate D-ribonucleotide
Step 1 of 1: nicotinate-nucleotide adenylyltransferase (EC 2.7.7.18); nicotinamide-nucleotide adenylyltransferase (EC 2.7.7.1). Genes: ENSHHUG00000014950.1 (A0A4W5LDF3), ENSHHUG00000017044.1 (A0A4W5LLH3), ENSHHUG00000024587.1 (A0A4W5MPV0), ENSHHUG00000044262.1 (A0A4W5QTA9)
  nicotinate beta-D-ribonucleotide + ATP + H(+) = deamido-NAD(+) + diphosphate [RHEA:22860]
  beta-nicotinamide D-ribonucleotide + ATP + H(+) = diphosphate + NAD(+) [RHEA:21360]

Sub-pathway: NAD(+) from deamido-NAD(+) (L-Gln route)
Step 1 of 1: NAD(+) synthase (glutamine-hydrolyzing) (EC 6.3.5.1). Genes: ENSHHUG00000021759.1 (A0A4W5M7A8)
  deamido-NAD(+) + L-glutamine + ATP + H2O = L-glutamate + AMP + diphosphate + NAD(+) + H(+) [RHEA:24384]

Not placed at a step:
Other members. Genes: ENSHHUG00000027632.1 (A0A4W5N6Q0)
